# Protein biosynthesis > organelle machinery > plastidial ribosome > plastidial ribosome-associated proteins > ribosome biogenesis factor (PAC)

Organism: Avicennia marina
Source: MapMan bin assignment (PLAZA 5.0)

Genes assigned to this bin (1):
- MSTRG.18215

Identifier: 17.7.2.3.2
Parent bin: Protein biosynthesis > organelle machinery > plastidial ribosome > plastidial ribosome-associated proteins
